Histidine biosynthesis in Marinomonas algicola SM1966

Genome GCF_014805825.1 (Gammaproteobacteria); 10 of 11 orthologous groups present.

- PrsA, Phosphoribosylpyrophosphate synthetase (COG0462; EC 2.7.6.1): IEZ33_RS13855 (WP_191600628.1, 315 aa), IEZ33_RS16570 (WP_191601120.1, 405 aa)
- HisG, ATP phosphoribosyltransferase (COG0040; EC 2.4.2.17): IEZ33_RS07580 (WP_191603075.1, 211 aa)
- HisI2, Phosphoribosyl-ATP pyrophosphohydrolase (COG0140; EC 3.6.1.31): IEZ33_RS02065 (WP_191602080.1, 110 aa)
- HisI1, Phosphoribosyl-AMP cyclohydrolase (COG0139; EC 3.5.4.19): IEZ33_RS08840 (WP_191603291.1, 135 aa)
- HisA, Phosphoribosylformimino-5-aminoimidazole carboxamide ribonucleotide (ProFAR) isomerase (COG0106; EC 5.3.1.16): IEZ33_RS13775 (WP_191600612.1, 255 aa)
- HisF, Imidazole glycerol-phosphate, synthase subunit (COG0107; EC 4.3.2.10): IEZ33_RS02105 (WP_191602088.1, 257 aa)
- HisH, Imidazole glycerol-phosphate synthase, glutamine amidotransferase subunit (COG0118; EC 4.3.2.10): IEZ33_RS02110 (WP_191602089.1, 221 aa)
- HisB2, Imidazole glycerol-phosphate dehydratase (COG0131; EC 4.2.1.19): IEZ33_RS02115 (WP_191602090.1, 197 aa)
- HisB1/GmhB, Histidinol phosphatase, HAD superfamily (COG0241; EC 3.1.3.15): IEZ33_RS00070 (WP_191601730.1, 185 aa)
- HisD, Histidinol dehydrogenase (COG0141; EC 1.1.1.23): IEZ33_RS07585 (WP_191603076.1, 436 aa), IEZ33_RS10500 (WP_191600045.1, 437 aa)
Not found in this genome: HIS2 (COG1387)
